Carbohydrate-active enzymes of one genome, by CAZy family (locus or protein name [GenBank protein]).
Glycoside Hydrolases (GH) in 46 proteins; GlycosylTransferases (GT) in 41 proteins; Carbohydrate Esterases (CE) in 3 proteins; Auxiliary Activitys (AA) in 1 proteins; Carbohydrate-Binding Modules (CBM) in 20 proteins

GH1 (1): WL1483_3903 (BglC) [ALP43322.1]
GH2 (1): WL1483_619 (LacZ) [ALP40038.1]
GH8 (1): WL1483_3367 (BcsZ) [ALP42786.1]
GH9 (1): WL1483_784 [ALP40203.1]
GH13 (5): WL1483_3834 [ALP43253.1]; WL1483_4001 (MalS) [ALP43420.1]; WL1483_1809 [ALP41228.1]; WL1483_2167 (MalZ) (fragment) [ALP41586.1]; WL1483_253 (TreC) [ALP39672.1]
GH14 (1): WL1483_3939 (fragment) [ALP43358.1]
GH18 (1): WL1483_76 (fragment) [ALP39495.1]
GH18+CBM5 (1): WL1483_2921 (fragment) [ALP42340.1]
GH18+CBM5+CBM5 (1): WL1483_564 (ChiA) (fragment) [ALP39983.1]
GH19+CBM73 (1): WL1483_1263 (fragment) [ALP40682.1]
GH20 (2): WL1483_3833 (ChB) [ALP43252.1]; WL1483_693 [ALP40112.1]
GH23 (9): WL1483_3621 (YjbJ) [ALP43040.1]; WL1483_3650 (MltF) [ALP43069.1]; WL1483_3529 [ALP42948.1]; WL1483_4153 (MltC) [ALP43572.1]; WL1483_515 [ALP39934.1]; WL1483_1802 (YjbJ) [ALP41221.1]; WL1483_2880 (YjbJ) [ALP42299.1]; WL1483_1033 [ALP40452.1]; WL1483_1799 [ALP41218.1]
GH23+CBM50+CBM50+CBM50 (1): WL1483_672 (MltD) [ALP40091.1]
GH36 (1): WL1483_2116 [ALP41535.1]
GH63 (1): WL1483_3830 (YgjK) [ALP43249.1]
GH73 (1): WL1483_2284 [ALP41703.1]
GH77 (1): WL1483_4188 (MalQ) [ALP43607.1]
GH84 (1): WL1483_3168 [ALP42587.1]
GH102 (1): WL1483_1568 (MltA) [ALP40987.1]
GH103 (1): WL1483_4040 (MltB) [ALP43459.1]
GH104 (2): WL1483_2809 (fragment) [ALP42228.1]; WL1483_1509 [ALP40928.1]
GHnc (2): WL1483_2213 [ALP41632.1]; WL1483_202 [ALP39621.1]
GT1 (1): WL1483_1091 [ALP40510.1]
GT2 (9): WL1483_3108 (fragment) [ALP42527.1]; WL1483_3200 (ArnC) [ALP42619.1]; WL1483_5038 [ALP43723.1]; WL1483_1942 [ALP41361.1]; WL1483_1601 (fragment) [ALP41020.1]; WL1483_2816 (BcsA) [ALP42235.1]; WL1483_843 [ALP40262.1]; WL1483_263 (fragment) [ALP39682.1]; WL1483_418 (fragment) [ALP39837.1]
GT4 (5): WL1483_3280 [ALP42699.1]; WL1483_4092 [ALP43511.1]; WL1483_320 [ALP39739.1]; WL1483_2645 (fragment) [ALP42064.1]; WL1483_1874 [ALP41293.1]
GT4+CE4 (1): WL1483_2196 [ALP41615.1]
GT5 (1): WL1483_307 (GlgA) [ALP39726.1]
GT9 (5): WL1483_4953 [ALP43256.1]; WL1483_4061 [ALP43480.1]; WL1483_1531 (OpsX) [ALP40950.1]; WL1483_2859 [ALP42278.1]; WL1483_638 (RfaF) [ALP40057.1]
GT19 (1): WL1483_507 (LpxB) [ALP39926.1]
GT25 (1): WL1483_877 (fragment) [ALP40296.1]
GT28 (1): WL1483_1481 (MurG) [ALP40900.1]
GT30 (1): WL1483_3272 (WaaA) [ALP42691.1]
GT35 (1): WL1483_103 (MalP) [ALP39522.1]
GT51 (4): WL1483_911 (PbpC) [ALP40330.1]; WL1483_3071 (MtgA) [ALP42490.1]; WL1483_2737 (MrcB) [ALP42156.1]; WL1483_1055 (MrcA) [ALP40474.1]
GT83 (1): WL1483_1567 (ArnT) [ALP40986.1]
GT102+GT103 (1): WL1483_1445 (fragment) [ALP40864.1]
GT104 (1): WL1483_3566 [ALP42985.1]
GT119 (2): WL1483_690 (FtsW) [ALP40109.1]; WL1483_135 (MrdB) [ALP39554.1]
GT121 (2): WL1483_427 [ALP39846.1]; WL1483_1337 [ALP40756.1]
GTnc (2): WL1483_1145 [ALP40564.1]; WL1483_36 (fragment) [ALP39455.1]
CE9 (1): WL1483_3181 (NagA) [ALP42600.1]
CE11 (1): WL1483_3346 (LpxC) (fragment) [ALP42765.1]
AA10+CBM73 (1): WL1483_4086 (GbpA) [ALP43505.1]
CBM5+CBM5+GH18 (1): WL1483_4007 (ChiA) [ALP43426.1]
CBM5+GH19 (2): WL1483_4286 (fragment) [ALP43705.1]; WL1483_3135 [ALP42554.1]
CBM13 (1): WL1483_14 [ALP39433.1]
CBM34+GH13 (1): WL1483_15 (fragment) [ALP39434.1]
CBM41+CBM48+GH13 (1): WL1483_4281 (PulA) [ALP43700.1]
CBM48+GH13 (3): WL1483_3241 (GlgX) [ALP42660.1]; WL1483_3569 (GlgB) [ALP42988.1]; WL1483_2895 (Isa3) [ALP42314.1]
CBM48+GH13+GH13 (1): WL1483_3007 (PulA) (fragment) [ALP42426.1]
CBM50 (3): WL1483_3762 (NlpD) [ALP43181.1]; WL1483_3351 [ALP42770.1]; WL1483_1956 [ALP41375.1]
CBM50+CBM50 (1): WL1483_2628 (AmiB) [ALP42047.1]

The entry described above is Aeromonas schubertii WL1483.